Gpi
Organism: Rattus norvegicus (translated from human by orthology)
Modification: phosphorylation
Evidence: text mining, prediction, high-throughput screens or automatic expansion of pathway diagrams; not curated as such by hand; the effect may be indirect
Protein name: Glucose-6-phosphate isomerase

Proteins and sites reported downstream:
Foxo1: Ser323 [Sparser; PMID 33976536]
Hdac1: Ser421 [REACH, Sparser; PMID 27903773, 29803790, 30875794]
Hspb1: Ser86 [Sparser; PMID 24816797]
Map2k1: Thr292 [REACH; PMID 26308071]
Mapt: Ser513 [REACH; PMID 29245902]; Ser711 [REACH; PMID 29245902]
NP+001102772: Ser99 [REACH; PMID 35013153]
NP+001127971: Ser863 [REACH, Sparser; PMID 26588989]
Rhoa: Ser188 [REACH; PMID 28717253]
Smad3: Ser208 [REACH, Sparser; PMID 33676893]
Stat3: Ser727 [REACH; PMID 27521216]